Pathway: Aminobenzoate degradation - Bacillus atrophaeus
KEGG pathway bae00627
Organism: Bacillus atrophaeus (Prokaryotes > Bacteria > Bacilli > Bacillus)
The steps and any description are KEGG's general ones. This genome's genes are matched to them by orthology.
Class: Metabolism > Xenobiotics biodegradation and metabolism

## Reactions
Benzoyl phosphate => Benzoate. Benzoyl phosphate + H2O <=> Benzoate + Orthophosphate (R01421, EC 3.6.1.7). Catalysed by acylphosphatase: BATR1942_01425.
4-Hydroxy-3-methoxy-benzaldehyde => Vanillate. 4-Hydroxy-3-methoxy-benzaldehyde + NAD+ + H2O <=> Vanillate + NADH + H+ (R05699, EC 1.2.1.67). Catalysed by vanillin dehydrogenase: BATR1942_01265.
Parathion => Paraoxon. Parathion + [Reduced NADPH---hemoprotein reductase] + Oxygen <=> Paraoxon + [Oxidized NADPH---hemoprotein reductase] + Sulfur + H2O (R05259, EC 1.14.14.1). Catalysed by cytochrome P450 / NADPH-cytochrome P450 reductase: BATR1942_11285, BATR1942_01195.
Phenol => 4-Hydroxybenzoate. 4-Hydroxybenzoate <=> Phenol + CO2 (R01238, EC 4.1.1.61). Catalysed by vanillate/4-hydroxybenzoate decarboxylase subunit C: BATR1942_20495; flavin prenyltransferase: BATR1942_20490; vanillate/4-hydroxybenzoate decarboxylase subunit D: BATR1942_20500.
3-Hydroxy-5-oxohexanoate => 3-Hydroxy-5-oxohexanoyl-CoA. 3-Hydroxy-5-oxohexanoate + Acetyl-CoA <=> 3-Hydroxy-5-oxohexanoyl-CoA + Acetate (R07832, EC 2.8.3.8). Catalysed by acetate CoA/acetoacetate CoA-transferase alpha subunit: BATR1942_08585; acetate CoA/acetoacetate CoA-transferase beta subunit: BATR1942_08580.
